Pathway: Lipoic acid metabolism - Mesoplasma florum W37
KEGG pathway mfw00785
Organism: Mesoplasma florum W37 (Prokaryotes > Bacteria > Mycoplasmatota > Mesoplasma)
Projected from a reference pathway through KEGG orthologs, so not all of it need apply to this organism.
Class: Metabolism > Metabolism of cofactors and vitamins

[Pyruvate oxidation, pyruvate => acetyl-CoA (module M00307, complete in this genome)]
(1) Pyruvate + Thiamin diphosphate => 2-(alpha-Hydroxyethyl)thiamine diphosphate. Pyruvate + Thiamin diphosphate <=> 2-(alpha-Hydroxyethyl)thiamine diphosphate + CO2 (R00014, EC 1.2.4.1). Catalysed by pyruvate dehydrogenase E1 component subunit alpha: mflW37_0420; pyruvate dehydrogenase E1 component subunit beta: mflW37_0430.
(2) 2-(alpha-Hydroxyethyl)thiamine diphosphate + Enzyme N6-(lipoyl)lysine <=> [Dihydrolipoyllysine-residue acetyltransferase] S-acetyldihydrolipoyllysine + Thiamin diphosphate (R03270, EC 1.2.4.1). Catalysed by pyruvate dehydrogenase E1 component subunit alpha: mflW37_0420; pyruvate dehydrogenase E1 component subunit beta: mflW37_0430.
(3) [Dihydrolipoyllysine-residue acetyltransferase] S-acetyldihydrolipoyllysine => Acetyl-CoA + Enzyme N6-(dihydrolipoyl)lysine. Acetyl-CoA + Enzyme N6-(dihydrolipoyl)lysine <=> CoA + [Dihydrolipoyllysine-residue acetyltransferase] S-acetyldihydrolipoyllysine (R02569, EC 2.3.1.12). Catalysed by pyruvate dehydrogenase E2 component (dihydrolipoyllysine-residue acetyltransferase): mflW37_0440.
- Alternative to steps 1-3: Pyruvate => Acetyl-CoA. Pyruvate + CoA + NAD+ <=> Acetyl-CoA + CO2 + NADH + H+ (R00209, EC 1.2.1.104). Catalysed by pyruvate dehydrogenase E1 component subunit alpha: mflW37_0420; pyruvate dehydrogenase E1 component subunit beta: mflW37_0430; dihydrolipoyl dehydrogenase: mflW37_0450; pyruvate dehydrogenase E2 component (dihydrolipoyllysine-residue acetyltransferase): mflW37_0440.
(4) Enzyme N6-(dihydrolipoyl)lysine <=> Enzyme N6-(lipoyl)lysine. Enzyme N6-(dihydrolipoyl)lysine + NAD+ <=> Enzyme N6-(lipoyl)lysine + NADH + H+ (R07618, EC 1.8.1.4). Catalysed by dihydrolipoyl dehydrogenase: mflW37_0450.

[Further reactions]
- Dihydrolipoylprotein <=> Lipoylprotein. Dihydrolipoylprotein + NAD+ <=> Lipoylprotein + NADH + H+ (R03815, EC 1.8.1.4). Catalysed by dihydrolipoyl dehydrogenase: mflW37_0450.
- (R)-Lipoate => Lipoyl-AMP. ATP + (R)-Lipoate <=> Diphosphate + Lipoyl-AMP (R07770, EC 6.3.1.20). Catalysed by lipoate---protein ligase: mflW37_0410.
- Octanoic acid => [Lipoyl-carrier protein E2]-N6-octanoyl-L-lysine. ATP + Octanoic acid + Lipoyl-carrier protein E2 <=> [Lipoyl-carrier protein E2]-N6-octanoyl-L-lysine + AMP + Diphosphate (R12429, EC 6.3.1.20). Catalysed by lipoate---protein ligase: mflW37_0410.
- (R)-Lipoate => Lipoylprotein. ATP + (R)-Lipoate + Glycine cleavage system H <=> Lipoylprotein + AMP + Diphosphate (R12433, EC 6.3.1.20). Catalysed by lipoate---protein ligase: mflW37_0410.
- Dihydrolipoate => Dihydrolipoyl-AMP. ATP + Dihydrolipoate <=> Dihydrolipoyl-AMP + Diphosphate (R12434). Catalysed by lipoate---protein ligase: mflW37_0410.
- (R)-Lipoate => Enzyme N6-(lipoyl)lysine. ATP + (R)-Lipoate + Lipoyl-carrier protein E2 <=> Enzyme N6-(lipoyl)lysine + AMP + Diphosphate (R12449, EC 6.3.1.20). Catalysed by lipoate---protein ligase: mflW37_0410.

[Modules complete in this genome]
- Pyruvate oxidation, pyruvate => acetyl-CoA (M00307)
